Redox homeostasis > singlet oxygen-induced signalling > EXECUTER-cleavage protease (FtsH2)
Arabidopsis thaliana, MapMan bin assignment (MapMan store resource 532)

Identifier: 10.8.2
Parent bin: Redox homeostasis > singlet oxygen-induced signalling

Genes assigned to this bin (3):
- VAR2 (FtsH extracellular protease family)
- FTSH6 (FTSH protease 6)
- FTSH8 (FTSH protease 8)
